TCA cycle in Ilyobacter polytropus DSM 2926

Genome GCF_000165505.1 (Fusobacteriota); 7 of 16 orthologous groups present.

- GltA, Citrate synthase (COG0372; EC 2.3.3.16): ILYOP_RS14385 (WP_013389210.1, 448 aa)
- AcnA, Aconitase A (COG1048; EC 4.2.1.3): ILYOP_RS01220 (WP_013386684.1, 751 aa), ILYOP_RS01535 (WP_013386747.1, 751 aa), ILYOP_RS10705 (WP_013388527.1, 646 aa)
- LeuB, Isocitrate dehydrogenase (COG0473; EC 1.1.1.42): ILYOP_RS01225 (WP_013386685.1, 343 aa), ILYOP_RS05840 (WP_013387609.1, 366 aa), ILYOP_RS10640 (WP_013388516.1, 386 aa), ILYOP_RS10680 (WP_013388523.1, 357 aa), ILYOP_RS10690 (WP_013388524.1, 382 aa), ILYOP_RS13290 (WP_013389018.1, 359 aa)
- SdhA, Succinate dehydrogenase, flavoprotein subunit (COG1053; EC 1.3.5.1): ILYOP_RS07945 (WP_013388023.1, 570 aa), ILYOP_RS07970 (WP_013388027.1, 479 aa), ILYOP_RS11700 (WP_013388704.1, 538 aa), ILYOP_RS11705 (WP_013388705.1, 536 aa), ILYOP_RS11710 (WP_013388706.1, 554 aa), ILYOP_RS14585 (WP_041921423.1, 559 aa)
- SdhB/FrdB, Succinate dehydrogenase, Fe-S protein subunit (COG0479; EC 1.3.5.1): ILYOP_RS11350 (WP_013388642.1, 334 aa)
- TtdA, Fumarate hydratase class I, N-terminal domain (COG1951; EC 4.2.1.2): ILYOP_RS10345 (WP_013388458.1, 280 aa)
- FumA, Fumarate hydratase class I, C-terminal domain (COG1838; EC 4.2.1.2): ILYOP_RS10350 (WP_013388459.1, 181 aa)
Not found in this genome: AcnB (COG1049), Icd (COG0538), IcdM (COG2838), SucA (COG0567), SucD (COG0074), SucC (COG0045), FumC (COG0114), Mdh (COG0039), AllD (COG2055)
